Alginate biosynthesis in Pseudaestuariivita atlantica

Class: Glycan biosynthesis. Proteins placed by automatic annotation (unreviewed entries).

Other members. Genes: ATO11_14365 (A0A0L1JMV6), ATO11_14370 (A0A0L1JMW0), ATO11_12670 (A0A0L1JNG3)
